Organism: Thalassococcus halodurans. Proteins placed by automatic annotation (unreviewed entries).

Sub-pathway: 2-hydroxy-3-oxobutyl phosphate from D-ribulose 5-phosphate
Step 1 of 1: 3,4-dihydroxy-2-butanone-4-phosphate synthase (EC 4.1.99.12). Genes: ribB (SAMN04488045_0389, A0A1H5SVT3)
  D-ribulose 5-phosphate = (2S)-2-hydroxy-3-oxobutyl phosphate + formate + H(+) [RHEA:18457]

Sub-pathway: 5-amino-6-(D-ribitylamino)uracil from GTP
Step 1 of 4: GTP cyclohydrolase II (EC 3.5.4.25). Genes: ribA (SAMN04488045_0805, A0A1H5U288)
  GTP + 4 H2O = 2,5-diamino-6-hydroxy-4-(5-phosphoribosylamino)-pyrimidine + formate + 2 phosphate + 3 H(+) [RHEA:23704]
Step 2 of 4: diaminohydroxyphosphoribosylaminopyrimidine deaminase (EC 3.5.4.26); 5-amino-6-(5-phosphoribosylamino)uracil reductase (EC 1.1.1.193). Genes: SAMN04488045_0301 (A0A1H5SN74)
  2,5-diamino-6-hydroxy-4-(5-phosphoribosylamino)-pyrimidine + H2O + H(+) = 5-amino-6-(5-phospho-D-ribosylamino)uracil + NH4(+) [RHEA:21868]
  5-amino-6-(5-phospho-D-ribitylamino)uracil + NADP(+) = 5-amino-6-(5-phospho-D-ribosylamino)uracil + NADPH + H(+) [RHEA:17845]

Sub-pathway: riboflavin from 2-hydroxy-3-oxobutyl phosphate and 5-amino-6-(D-ribitylamino)uracil
Step 1 of 2: 6,7-dimethyl-8-ribityllumazine synthase (EC 2.5.1.78). Genes: ribH (SAMN04488045_0388, A0A1H5SXJ3)
  (2S)-2-hydroxy-3-oxobutyl phosphate + 5-amino-6-(D-ribitylamino)uracil = 6,7-dimethyl-8-(1-D-ribityl)lumazine + phosphate + 2 H2O + H(+) [RHEA:26152]

Pathway: riboflavin biosynthesis (cofactor biosynthesis) in Thalassococcus halodurans.
